Organism: Paraburkholderia xenovorans LB400. Proteins placed by automatic annotation (unreviewed entries).

Sub-pathway: glutaryl-CoA from L-lysine
Step 6 of 6: dihydrolipoyllysine-residue succinyltransferase (EC 2.3.1.61). Genes: Bxe_A2811 (Q140T7)
  N(6)-[(R)-dihydrolipoyl]-L-lysyl-[protein] + succinyl-CoA = N(6)-[(R)-S(8)-succinyldihydrolipoyl]-L-lysyl-[protein] + CoA [RHEA:15213]

Pathway: L-lysine degradation via saccharopine pathway (amino-acid degradation) in Paraburkholderia xenovorans LB400.
